Redox homeostasis > glutathione-based redox regulation > glutathione S-transferase activities > class theta glutathione S-transferase
Utricularia gibba, MapMan bin assignment (PLAZA 5.0)

Identifier: 10.3.3.2
Parent bin: Redox homeostasis > glutathione-based redox regulation > glutathione S-transferase activities

Genes assigned to this bin (1):
- unitig_26.g9702
